Pathway: Pyrimidine metabolism - Acinetobacter defluvii
KEGG pathway adv00240
Organism: Acinetobacter defluvii (Prokaryotes > Bacteria > other Gammaproteobacteria > Acinetobacter)
The steps and any description are KEGG's general ones. This genome's genes are matched to them by orthology.
Class: Metabolism > Nucleotide metabolism

Pyrimidine deoxyribonucleotide biosynthesis, UDP => dTTP (module M00938, complete in this genome):
Step 1: UDP => dUDP. dUDP + Thioredoxin disulfide + H2O <=> Thioredoxin + UDP (R02018, EC 1.17.4.1). Catalysed by ribonucleoside-diphosphate reductase alpha chain: DJ533_06265; ribonucleoside-diphosphate reductase beta chain: DJ533_06255.
Step 2: dUDP <=> dUTP. ATP + dUDP <=> ADP + dUTP (R02331, EC 2.7.4.6). Catalysed by nucleoside-diphosphate kinase: DJ533_15590.
Step 3: dUTP => dUMP. dUTP + H2O <=> dUMP + Diphosphate (R02100, EC 3.6.1.23). Catalysed by dUTP diphosphatase: DJ533_15230.
Step 4: dUMP => dTMP. dUMP + 5,10-Methylenetetrahydrofolate <=> Dihydrofolate + dTMP (R02101, EC 2.1.1.45). Catalysed by thymidylate synthase: thyA (DJ533_16525).
Step 5: dTMP => dTDP. ATP + dTMP <=> ADP + dTDP (R02094, EC 2.7.4.9). Catalysed by dTMP kinase: DJ533_13680.
Step 6: dTDP <=> dTTP. ATP + dTDP <=> ADP + dTTP (R02093, EC 2.7.4.6). Catalysed by nucleoside-diphosphate kinase: DJ533_15590.

Pyrimidine ribonucleotide biosynthesis, UMP => UDP/UTP,CDP/CTP (module M00052, complete in this genome):
Step 1: UMP <=> UDP. ATP + UMP <=> ADP + UDP (R00158, EC 2.7.4.22). Catalysed by uridylate kinase: pyrH (DJ533_08490).
Step 2: UDP <=> UTP. ATP + UDP <=> ADP + UTP (R00156, EC 2.7.4.6). Catalysed by nucleoside-diphosphate kinase: DJ533_15590.
Step 3: UTP => CTP. ATP + UTP + Ammonia <=> ADP + Orthophosphate + CTP (R00571, EC 6.3.4.2). Catalysed by CTP synthase: DJ533_10305. Alternatively: ATP + UTP + L-Glutamine + H2O <=> ADP + Orthophosphate + CTP + L-Glutamate (R00573, EC 6.3.4.2). Catalysed by CTP synthase: DJ533_10305.
Step 4: CTP <=> CDP. ATP + CDP <=> ADP + CTP (R00570, EC 2.7.4.6). Catalysed by nucleoside-diphosphate kinase: DJ533_15590.

Deoxyribonucleotide biosynthesis, ADP/GDP/CDP/UDP => dATP/dGTP/dCTP/dUTP (module M00053, complete in this genome):
Step 1: ADP => dADP. dADP + Thioredoxin disulfide + H2O <=> Thioredoxin + ADP (R02017, EC 1.17.4.1). Catalysed by ribonucleoside-diphosphate reductase alpha chain: DJ533_06265; ribonucleoside-diphosphate reductase beta chain: DJ533_06255.
Step 2: dADP => dATP. ATP + dADP <=> ADP + dATP (R01137, EC 2.7.4.6). Catalysed by nucleoside-diphosphate kinase: DJ533_15590.
Step 3: New starting compound: GDP => dGDP. dGDP + Thioredoxin disulfide + H2O <=> GDP + Thioredoxin (R02019, EC 1.17.4.1). Catalysed by ribonucleoside-diphosphate reductase alpha chain: DJ533_06265; ribonucleoside-diphosphate reductase beta chain: DJ533_06255.
Step 4: dGDP => dGTP. ATP + dGDP <=> ADP + dGTP (R01857, EC 2.7.4.6). Catalysed by nucleoside-diphosphate kinase: DJ533_15590.
Step 5: New starting compound: CDP => dCDP. dCDP + Thioredoxin disulfide + H2O <=> Thioredoxin + CDP (R02024, EC 1.17.4.1). Catalysed by ribonucleoside-diphosphate reductase alpha chain: DJ533_06265; ribonucleoside-diphosphate reductase beta chain: DJ533_06255.
Step 6: dCDP <=> dCTP. ATP + dCDP <=> ADP + dCTP (R02326, EC 2.7.4.6). Catalysed by nucleoside-diphosphate kinase: DJ533_15590.
Step 7: New starting compound: UDP => dUDP. Reaction R02018 (DJ533_06265, DJ533_06255), as in step 1 of module M00938.
Step 8: dUDP <=> dUTP. Reaction R02331 (DJ533_15590), as in step 2 of module M00938.

De novo pyrimidine biosynthesis, glutamine (+ PRPP) => UMP (module M00051, partly present):
Step 1: L-Glutamine => Carbamoyl phosphate. 2 ATP + L-Glutamine + HCO3- + H2O <=> 2 ADP + Orthophosphate + L-Glutamate + Carbamoyl phosphate (R00575, EC 6.3.5.5). Catalysed by carbamoyl-phosphate synthase large subunit: carB (DJ533_14205); carbamoyl-phosphate synthase small subunit: carA (DJ533_14200).
Step 2: Carbamoyl phosphate => N-Carbamoyl-L-aspartate. Carbamoyl phosphate + L-Aspartate <=> Orthophosphate + N-Carbamoyl-L-aspartate (R01397, EC 2.1.3.2). Catalysed by aspartate carbamoyltransferase catalytic subunit: DJ533_08680.
Step 3: N-Carbamoyl-L-aspartate <=> (S)-Dihydroorotate. (S)-Dihydroorotate + H2O <=> N-Carbamoyl-L-aspartate (R01993, EC 3.5.2.3). Catalysed by dihydroorotase: pyrC (DJ533_07840), DJ533_08685.
Step 4: (S)-Dihydroorotate <=> Orotate. (S)-Dihydroorotate + Quinone <=> Orotate + Hydroquinone (R01868, EC 1.3.5.2). Catalysed by dihydroorotate dehydrogenase: DJ533_11765.
Step 5: Orotate + 5-Phospho-alpha-D-ribose 1-diphosphate <=> Orotidine 5'-phosphate. Orotidine 5'-phosphate + Diphosphate <=> Orotate + 5-Phospho-alpha-D-ribose 1-diphosphate (R01870, EC 2.4.2.10). Catalysed by orotate phosphoribosyltransferase: pyrE (DJ533_03150).
Step 6: Orotidine 5'-phosphate => UMP. Orotidine 5'-phosphate <=> UMP + CO2 (R00965, EC 4.1.1.23). Catalysed by orotidine-5'-phosphate decarboxylase: pyrF (DJ533_11440).

Further reactions:
  Uracil => (Z)-3-Ureidoacrylate peracid. Uracil + Reduced FMN + Oxygen <=> (Z)-3-Ureidoacrylate peracid + FMN (R09936, EC 1.14.99.46). Catalysed by flavin reductase: DJ533_14815.
  Uracil => UMP. UMP + Diphosphate <=> Uracil + 5-Phospho-alpha-D-ribose 1-diphosphate (R00966, EC 2.4.2.9). Catalysed by uracil phosphoribosyltransferase: upp (DJ533_06350).
  UMP => Uridine. UMP + H2O <=> Uridine + Orthophosphate (R00963, EC 3.1.3.5). Catalysed by 5'-nucleotidase: DJ533_13550; 5'/3'-nucleotidase: surE (DJ533_06935); 5'-nucleotidase / UDP-sugar diphosphatase: DJ533_02580.
  Uridine <=> Uracil. Uridine + Orthophosphate <=> Uracil + alpha-D-Ribose 1-phosphate (R01876, EC 2.4.2.2). Catalysed by purine/pyrimidine-nucleoside phosphorylase: DJ533_17455.
  dUMP => dUDP. ATP + dUMP <=> ADP + dUDP (R02098, EC 2.7.4.9). Catalysed by dTMP kinase: DJ533_13680.
  dUMP => Deoxyuridine. dUMP + H2O <=> Deoxyuridine + Orthophosphate (R02102, EC 3.1.3.5). Catalysed by 5'-nucleotidase: DJ533_13550; 5'/3'-nucleotidase: surE; 5'-nucleotidase / UDP-sugar diphosphatase: DJ533_02580.
  dTMP => Thymidine. dTMP + H2O <=> Thymidine + Orthophosphate (R01569, EC 3.1.3.5). Catalysed by 5'-nucleotidase: DJ533_13550; 5'/3'-nucleotidase: surE; 5'-nucleotidase / UDP-sugar diphosphatase: DJ533_02580.
  Thymidine <=> Thymine + 2-Deoxy-D-ribose 1-phosphate. Thymidine + Orthophosphate <=> Thymine + 2-Deoxy-D-ribose 1-phosphate (R01570, EC 2.4.2.2). Catalysed by purine/pyrimidine-nucleoside phosphorylase: DJ533_17455.
  dTTP => dTMP. dTTP + H2O <=> dTMP + Diphosphate (R11323, EC 3.6.1.9, 3.6.1.-). Catalysed by nucleoside triphosphate diphosphatase: mazG (DJ533_15780); nucleoside triphosphate pyrophosphatase: DJ533_13210.
  UTP => UMP. UTP + H2O <=> UMP + Diphosphate (R00662, EC 3.6.1.9, 3.6.1.-). Catalysed by nucleoside triphosphate diphosphatase: mazG; nucleoside triphosphate pyrophosphatase: DJ533_13210.
  CTP => CMP. CTP + H2O <=> CMP + Diphosphate (R00515, EC 3.6.1.9, 3.6.1.-). Catalysed by nucleoside triphosphate diphosphatase: mazG; nucleoside triphosphate pyrophosphatase: DJ533_13210.
  Cytosine <=> Cytidine. Cytidine + Orthophosphate <=> Cytosine + alpha-D-Ribose 1-phosphate (R02296, EC 2.4.2.2). Catalysed by purine/pyrimidine-nucleoside phosphorylase: DJ533_17455.
  CMP => Cytidine. CMP + H2O <=> Cytidine + Orthophosphate (R00511, EC 3.1.3.5). Catalysed by 5'-nucleotidase: DJ533_13550; 5'/3'-nucleotidase: surE; 5'-nucleotidase / UDP-sugar diphosphatase: DJ533_02580.
  CMP <=> CDP. ATP + CMP <=> ADP + CDP (R00512, EC 2.7.4.25). Catalysed by CMP/dCMP kinase: DJ533_11460.
  dCMP => Deoxycytidine. dCMP + H2O <=> Deoxycytidine + Orthophosphate (R01664, EC 3.1.3.5). Catalysed by 5'-nucleotidase: DJ533_13550; 5'/3'-nucleotidase: surE; 5'-nucleotidase / UDP-sugar diphosphatase: DJ533_02580.
  dCMP <=> dCDP. ATP + dCMP <=> ADP + dCDP (R01665, EC 2.7.4.25). Catalysed by CMP/dCMP kinase: DJ533_11460.
  2'-Deoxy-5-hydroxymethylcytidine-5'-diphosphate => 2'-Deoxy-5-hydroxymethylcytidine-5'-triphosphate. 2'-Deoxy-5-hydroxymethylcytidine-5'-diphosphate + ATP <=> 2'-Deoxy-5-hydroxymethylcytidine-5'-triphosphate + ADP (R00139, EC 2.7.4.6). Catalysed by nucleoside-diphosphate kinase: DJ533_15590.
  dCTP => dUTP. dCTP + H2O <=> dUTP + Ammonia (R02325, EC 3.5.4.13). Catalysed by dCTP deaminase: DJ533_06480.
  3'-UMP => Uridine. 3'-UMP + H2O <=> Uridine + Orthophosphate (R01877, EC 3.1.3.6). Catalysed by 5'/3'-nucleotidase: surE.
  3'-CMP => Cytidine. 3'-CMP + H2O <=> Cytidine + Orthophosphate (R02370, EC 3.1.3.6). Catalysed by 5'/3'-nucleotidase: surE.

Modules complete in this genome:
  Pyrimidine ribonucleotide biosynthesis, UMP => UDP/UTP,CDP/CTP (M00052)
  Deoxyribonucleotide biosynthesis, ADP/GDP/CDP/UDP => dATP/dGTP/dCTP/dUTP (M00053)
  Pyrimidine deoxyribonucleotide biosynthesis, UDP => dTTP (M00938)
